A KEGG organism pathway
Organism: Pseudanabaena sp. ABRG5-3 (Prokaryotes > Bacteria > Cyanobacteriota > Pseudanabaena)
Projected from a reference pathway through KEGG orthologs, so not all of it need apply to this organism.

Reactions
  L-Tyrosine => L-Tyrosyl-tRNA(Tyr). ATP + L-Tyrosine + tRNA(Tyr) <=> AMP + Diphosphate + L-Tyrosyl-tRNA(Tyr) (R02918, EC 6.1.1.1). Catalysed by tyrosyl-tRNA synthetase: tyrS (ABRG53_3705).
  L-Alanine => L-Alanyl-tRNA. ATP + L-Alanine + tRNA(Ala) <=> AMP + Diphosphate + L-Alanyl-tRNA (R03038, EC 6.1.1.7). Catalysed by alanyl-tRNA synthetase: alaS (ABRG53_3598).
  L-Arginine => L-Arginyl-tRNA(Arg). ATP + L-Arginine + tRNA(Arg) <=> AMP + Diphosphate + L-Arginyl-tRNA(Arg) (R03646, EC 6.1.1.19). Catalysed by arginyl-tRNA synthetase: argS (ABRG53_3348).
  L-Asparagine => L-Asparaginyl-tRNA(Asn). ATP + L-Asparagine + tRNA(Asn) <=> AMP + Diphosphate + L-Asparaginyl-tRNA(Asn) (R03648, EC 6.1.1.22). Catalysed by asparaginyl-tRNA synthetase: asnC (ABRG53_0801).
  L-Asparaginyl-tRNA(Asn) => L-Aspartyl-tRNA(Asn). L-Asparaginyl-tRNA(Asn) + L-Glutamate + Orthophosphate + ADP <=> L-Aspartyl-tRNA(Asn) + L-Glutamine + ATP + H2O (R04212, EC 6.3.5.6). Catalysed by aspartyl-tRNA(Asn)/glutamyl-tRNA(Gln) amidotransferase subunit A: gatA (ABRG53_1701); aspartyl-tRNA(Asn)/glutamyl-tRNA(Gln) amidotransferase subunit B: gatB (ABRG53_3560); aspartyl-tRNA(Asn)/glutamyl-tRNA(Gln) amidotransferase subunit C: gatC (ABRG53_4101).
  L-Cysteine => L-Cysteinyl-tRNA(Cys). ATP + L-Cysteine + tRNA(Cys) <=> AMP + Diphosphate + L-Cysteinyl-tRNA(Cys) (R03650, EC 6.1.1.16). Catalysed by cysteinyl-tRNA synthetase: cysS (ABRG53_0841).
  Glutaminyl-tRNA => L-Glutamyl-tRNA(Gln). Glutaminyl-tRNA + L-Glutamate + Orthophosphate + ADP <=> L-Glutamyl-tRNA(Gln) + L-Glutamine + ATP + H2O (R03905, EC 6.3.5.7). Catalysed by aspartyl-tRNA(Asn)/glutamyl-tRNA(Gln) amidotransferase subunit A: gatA; aspartyl-tRNA(Asn)/glutamyl-tRNA(Gln) amidotransferase subunit B: gatB; aspartyl-tRNA(Asn)/glutamyl-tRNA(Gln) amidotransferase subunit C: gatC.
  Glycine => Glycyl-tRNA(Gly). ATP + Glycine + tRNA(Gly) <=> AMP + Diphosphate + Glycyl-tRNA(Gly) (R03654, EC 6.1.1.14). Catalysed by glycyl-tRNA synthetase alpha chain: glyQ (ABRG53_2402); glycyl-tRNA synthetase beta chain: glyS (ABRG53_3064).
  L-Histidine => L-Histidyl-tRNA(His). ATP + L-Histidine + tRNA(His) <=> AMP + Diphosphate + L-Histidyl-tRNA(His) (R03655, EC 6.1.1.21). Catalysed by histidyl-tRNA synthetase: hisS (ABRG53_4040).
  L-Isoleucine => L-Isoleucyl-tRNA(Ile). ATP + L-Isoleucine + tRNA(Ile) <=> AMP + Diphosphate + L-Isoleucyl-tRNA(Ile) (R03656, EC 6.1.1.5). Catalysed by isoleucyl-tRNA synthetase: ileS (ABRG53_4053).
  L-Leucine => L-Leucyl-tRNA. ATP + L-Leucine + tRNA(Leu) <=> AMP + Diphosphate + L-Leucyl-tRNA (R03657, EC 6.1.1.4). Catalysed by leucyl-tRNA synthetase: leuS (ABRG53_3147).
  L-Lysine => L-Lysyl-tRNA. ATP + L-Lysine + tRNA(Lys) <=> AMP + Diphosphate + L-Lysyl-tRNA (R03658, EC 6.1.1.6). Catalysed by lysyl-tRNA synthetase, class I: lysS (ABRG53_2831).
  L-Methionine => L-Methionyl-tRNA. ATP + L-Methionine + tRNA(Met) <=> AMP + Diphosphate + L-Methionyl-tRNA (R03659, EC 6.1.1.10). Catalysed by methionyl-tRNA synthetase: metG (ABRG53_3285).
  L-Methionyl-tRNA + 10-Formyltetrahydrofolate <=> Tetrahydrofolate + N-Formylmethionyl-tRNA (R03940, EC 2.1.2.9). Catalysed by methionyl-tRNA formyltransferase: fmt (ABRG53_1004).
  L-Phenylalanine => L-Phenylalanyl-tRNA(Phe). ATP + L-Phenylalanine + tRNA(Phe) <=> AMP + Diphosphate + L-Phenylalanyl-tRNA(Phe) (R03660, EC 6.1.1.20). Catalysed by phenylalanyl-tRNA synthetase alpha chain: pheS (ABRG53_3092); phenylalanyl-tRNA synthetase beta chain: pheT (ABRG53_4125).
  L-Proline => L-Prolyl-tRNA(Pro). ATP + L-Proline + tRNA(Pro) <=> AMP + Diphosphate + L-Prolyl-tRNA(Pro) (R03661, EC 6.1.1.15). Catalysed by prolyl-tRNA synthetase: proS (ABRG53_0436).
  L-Serine => L-Seryl-tRNA(Ser). ATP + L-Serine + tRNA(Ser) <=> AMP + Diphosphate + L-Seryl-tRNA(Ser) (R03662, EC 6.1.1.11). Catalysed by seryl-tRNA synthetase: serS (ABRG53_0840).
  L-Threonine => L-Threonyl-tRNA(Thr). ATP + L-Threonine + tRNA(Thr) <=> AMP + Diphosphate + L-Threonyl-tRNA(Thr) (R03663, EC 6.1.1.3). Catalysed by threonyl-tRNA synthetase: thrS (ABRG53_3333).
  L-Tryptophan => L-Tryptophanyl-tRNA(Trp). ATP + L-Tryptophan + tRNA(Trp) <=> AMP + Diphosphate + L-Tryptophanyl-tRNA(Trp) (R03664, EC 6.1.1.2). Catalysed by tryptophanyl-tRNA synthetase: trpS (ABRG53_0718).
  L-Valine => L-Valyl-tRNA(Val). ATP + L-Valine + tRNA(Val) <=> AMP + Diphosphate + L-Valyl-tRNA(Val) (R03665, EC 6.1.1.9). Catalysed by valyl-tRNA synthetase: valS (ABRG53_2464).
  L-Aspartate => L-Aspartyl-tRNA(Asp). tRNA(Asp) + L-Aspartate + ATP <=> L-Aspartyl-tRNA(Asp) + Diphosphate + AMP (R05577, EC 6.1.1.12). Catalysed by aspartyl-tRNA synthetase: aspS (ABRG53_2311).
  L-Glutamate => L-Glutamyl-tRNA(Glu). tRNA(Glu) + L-Glutamate + ATP <=> L-Glutamyl-tRNA(Glu) + Diphosphate + AMP (R05578, EC 6.1.1.17). Catalysed by glutamyl-tRNA synthetase: gltX (ABRG53_3036).
  L-Serine => L-Seryl-tRNA(Sec). ATP + L-Serine + tRNA(Sec) <=> AMP + Diphosphate + L-Seryl-tRNA(Sec) (R08218, EC 6.1.1.11). Catalysed by seryl-tRNA synthetase: serS.

Other genes on the map
  trnA(UGC) (ABRG53_t006): tRNA-Ala [K14218]
  trnA(GGC) (ABRG53_t010): tRNA-Ala [K14218]
  trnA(CGC) (ABRG53_t028): tRNA-Ala [K14218]
  trnA(UGC) (ABRG53_t049): tRNA-Ala [K14218]
  trnA(UGC) (ABRG53_t051): tRNA-Ala [K14218]
  trnR(CCG) (ABRG53_t004): tRNA-Arg [K14219]
  trnR(ACG) (ABRG53_t008): tRNA-Arg [K14219]
  trnR(CCU) (ABRG53_t019): tRNA-Arg [K14219]
  trnR(UCU) (ABRG53_t022): tRNA-Arg [K14219]
  trnR(UCU) (ABRG53_t029): tRNA-Arg [K14219]
  trnN(GUU) (ABRG53_t012): tRNA-Asn [K14220]
  trnN(GUU) (ABRG53_t034): tRNA-Asn [K14220]
  trnD(GUC) (ABRG53_t044): tRNA-Asp [K14221]
  trnC(GCA) (ABRG53_t020): tRNA-Cys [K14222]
  trnQ(UUG) (ABRG53_t026): tRNA-Gln [K14223]
  trnE(UUC) (ABRG53_t017): tRNA-Glu [K14224]
  trnE(UUC) (ABRG53_t018): tRNA-Glu [K14224]
  trnG(UCC) (ABRG53_t003): tRNA-Gly [K14225]
  trnG(GCC) (ABRG53_t037): tRNA-Gly [K14225]
  trnH(GUG) (ABRG53_t011): tRNA-His [K14226]
  trnI(GAU) (ABRG53_t005): tRNA-Ile [K14227]
  trnI(GAU) (ABRG53_t050): tRNA-Ile [K14227]
  trnI(GAU) (ABRG53_t052): tRNA-Ile [K14227]
  trnL(CAA) (ABRG53_t016): tRNA-Leu [K14228]
  trnL(CAG) (ABRG53_t023): tRNA-Leu [K14228]
  trnL(UAA) (ABRG53_t024): tRNA-Leu [K14228]
  trnL(UAG) (ABRG53_t027): tRNA-Leu [K14228]
  trnL(UAG) (ABRG53_t033): tRNA-Leu [K14228]
  trnL(GAG) (ABRG53_t041): tRNA-Leu [K14228]
  trnK(CUU) (ABRG53_t001): tRNA-Lys [K14229]
  trnK(UUU) (ABRG53_t013): tRNA-Lys [K14229]
  trnI(CAU) (ABRG53_t025): tRNA-Ile [K14230]
  trnfM(CAU) (ABRG53_t040): tRNA-Met [K14230]
  trnM(CAU) (ABRG53_t045): tRNA-Met [K14230]
  trnF(GAA) (ABRG53_t035): tRNA-Phe [K14231]
  trnF(GAA) (ABRG53_t038): tRNA-Phe [K14231]
  trnP(UGG) (ABRG53_t032): tRNA-Pro [K14232]
  trnP(GGG) (ABRG53_t036): tRNA-Pro [K14232]
  trnP(UGG) (ABRG53_t047): tRNA-Pro [K14232]
  trnS(GGA) (ABRG53_t007): tRNA-Ser [K14233]
  trnS(CGA) (ABRG53_t009): tRNA-Ser [K14233]
  trnS(UGA) (ABRG53_t015): tRNA-Ser [K14233]
  trnS(GCU) (ABRG53_t048): tRNA-Ser [K14233]
  trnT(GGU) (ABRG53_t002): tRNA-Thr [K14234]
  trnT(UGU) (ABRG53_t030): tRNA-Thr [K14234]
  trnT(UGU) (ABRG53_t042): tRNA-Thr [K14234]
  trnT(CGU) (ABRG53_t046): tRNA-Thr [K14234]
  trnW(CCA) (ABRG53_t039): tRNA-Trp [K14235]
  trnY(GUA) (ABRG53_t043): tRNA-Tyr [K14236]
  trnV(UAC) (ABRG53_t014): tRNA-Val [K14237]
  trnV(GAC) (ABRG53_t021): tRNA-Val [K14237]

The pathway described above: Aminoacyl-tRNA biosynthesis - Pseudanabaena sp. ABRG5-3
KEGG pathway pser00970
Class: Genetic Information Processing > Translation
